Organism: Paenibacillus aquistagni. Proteins placed by automatic annotation (unreviewed entries).

Member: phosphatidylglycerol--prolipoprotein diacylglyceryl transferase (EC 2.5.1.145). Genes: lgt (SAMN06295960_2893, A0A1X7L4L1)
  L-cysteinyl-[prolipoprotein] + a 1,2-diacyl-sn-glycero-3-phospho-(1'-sn-glycerol) = an S-1,2-diacyl-sn-glyceryl-L-cysteinyl-[prolipoprotein] + sn-glycerol 1-phosphate + H(+) [RHEA:56712]

Pathway: lipoprotein biosynthesis (diacylglyceryl transfer) (protein modification) in Paenibacillus aquistagni.
